N-acetylmuramate degradation in Actinacidiphila reveromycinica

Class: Amino-sugar metabolism. Proteins placed by automatic annotation (unreviewed entries).

Member: N-acetylmuramic acid 6-phosphate etherase (EC 4.2.1.126). Genes: murQ (RVR_3988, A0A7U3USF4)
  N-acetyl-D-muramate 6-phosphate + H2O = N-acetyl-D-glucosamine 6-phosphate + (R)-lactate [RHEA:26410]
